Pathway: ATP-dependent chromatin remodeling - Citrus x clementina (clementine)
KEGG pathway cic03082
Organism: Citrus x clementina (clementine) (Eukaryotes > Plants > Eudicots > Rue family)
Derived from the reference map by orthology, which does not show that the pathway is active here.
Class: Genetic Information Processing > Chromosome

[Genes]
CICLE_v10004220mg: hypothetical protein [K11654; EC 5.6.2.-]
CICLE_v10029525mg: hypothetical protein [K02326; EC 2.7.7.7]
CICLE_v10028562mg: hypothetical protein [K10752]
CICLE_v10020286mg: hypothetical protein [K10752]
CICLE_v10025540mg: hypothetical protein [K10752]
CICLE_v10008090mg: hypothetical protein [K10752]
CICLE_v10010331mg: hypothetical protein [K11643; EC 5.6.2.-]
CICLE_v10020048mg: hypothetical protein [K06067; EC 3.5.1.98]
CICLE_v10029823mg: hypothetical protein [K06067; EC 3.5.1.98]
CICLE_v10028261mg: hypothetical protein [K06067; EC 3.5.1.98]
CICLE_v10018438mg: hypothetical protein [K11647; EC 5.6.2.-]
CICLE_v10005749mg: hypothetical protein [K11648]
CICLE_v10031125mg: hypothetical protein [K11649]
CICLE_v10000405mg: hypothetical protein [K11649]
CICLE_v10027804mg: hypothetical protein [K11649]
CICLE_v10001069mg: hypothetical protein [K11649]
CICLE_v10014820mg: hypothetical protein [K11650]
CICLE_v10024401mg: hypothetical protein [K11650]
CICLE_v10013346mg: hypothetical protein [K22184]
CICLE_v10007654mg: hypothetical protein [K22184]
CICLE_v10027882mg: hypothetical protein [K22184]
CICLE_v10000481mg: hypothetical protein [K22184]
CICLE_v10004142mg: hypothetical protein [K11665; EC 5.6.2.-]
CICLE_v10029589mg: hypothetical protein [K11667]
CICLE_v10027686mg: hypothetical protein [K11671]
CICLE_v10011193mg: hypothetical protein [K11671]
CICLE_v10028809mg: hypothetical protein [K05610; EC 3.4.19.12]
CICLE_v10011670mg: hypothetical protein [K04499; EC 5.6.2.4]
CICLE_v10025549mg: hypothetical protein [K11338; EC 5.6.2.3]
CICLE_v10030819mg: hypothetical protein [K11672]
CICLE_v10004596mg: hypothetical protein [K11673]
CICLE_v10010891mg: hypothetical protein [K11661; EC 5.6.2.-]
CICLE_v10020117mg: hypothetical protein [K11324]
CICLE_v10029039mg: hypothetical protein [K11341]
CICLE_v10026276mg: hypothetical protein [K11341]
CICLE_v10012044mg: hypothetical protein [K11664]
CICLE_v10023264mg: hypothetical protein [K11251]
CICLE_v10029498mg: hypothetical protein [K11251]
CICLE_v10002795mg: hypothetical protein [K11251]
CICLE_v10013023mg: hypothetical protein [K11251]
CICLE_v10002804mg: hypothetical protein [K11251]
CICLE_v10009865mg: hypothetical protein [K11251]
CICLE_v10022778mg: hypothetical protein [K11251]
CICLE_v10010700mg: hypothetical protein [K11251]
CICLE_v10022798mg: hypothetical protein [K11251]
CICLE_v10026746mg: hypothetical protein [K11251]
CICLE_v10008344mg: hypothetical protein [K11662]
CICLE_v10029319mg: hypothetical protein [K11663]
CICLE_v10024677mg: hypothetical protein [K08874]
CICLE_v10026104mg: hypothetical protein [K11339]
CICLE_v10001792mg: hypothetical protein [K11339]
CICLE_v10020009mg: hypothetical protein [K11322]
CICLE_v10021199mg: hypothetical protein [K11322]
CICLE_v10006103mg: hypothetical protein [K11344]
CICLE_v100236602m: hypothetical protein [K11344]
